Tp1g01030 targets
Thellungiella parvula, PlantRegMap

Method: promoter scan with the factor's binding motif, no further support

Genes with the motif in their promoter (231):
Tp1g00360, Tp1g00940, Tp1g00950, Tp1g01410, Tp1g06520, Tp1g06890, Tp1g07460, Tp1g09240, Tp1g09640, Tp1g10250, Tp1g11130, Tp1g14600, Tp1g14700, Tp1g16180, Tp1g16640, Tp1g18330, Tp1g19200, Tp1g19420, Tp1g19440, Tp1g21920, Tp1g23110, Tp1g24040, Tp1g24550, Tp1g27040, Tp1g27580,
Tp1g27630, Tp1g28140, Tp1g28360, Tp1g30640, Tp1g34440, Tp1g34500, Tp1g37990, Tp1g38150, Tp1g39320, Tp1g40810, Tp1g41150, Tp2g02290, Tp2g03940, Tp2g05090, Tp2g05910, Tp2g06960, Tp2g07110, Tp2g10250, Tp2g13840, Tp2g13850, Tp2g15320, Tp2g16740, Tp2g16810, Tp2g16930, Tp2g17410,
Tp2g17720, Tp2g17730, Tp2g18610, Tp2g20320, Tp2g20340, Tp2g20720, Tp2g20920, Tp2g21240, Tp2g23700, Tp2g24160, Tp2g24710, Tp2g25220, Tp2g25260, Tp2g25830, Tp2g29010, Tp2g29150, Tp2g29170, Tp2g30450, Tp3g00440, Tp3g00510, Tp3g01740, Tp3g01810, Tp3g04100, Tp3g07190, Tp3g08360,
Tp3g11440, Tp3g12910, Tp3g13650, Tp3g15400, Tp3g15610, Tp3g16840, Tp3g17260, Tp3g17610, Tp3g21220, Tp3g21950, Tp3g28110, Tp3g28600, Tp3g29240, Tp3g29330, Tp3g31460, Tp3g31510, Tp3g33680, Tp3g33690, Tp3g33780, Tp3g33890, Tp3g33980, Tp4g00520, Tp4g01460, Tp4g02380, Tp4g02390,
Tp4g02420, Tp4g02540, Tp4g02960, Tp4g03100, Tp4g03970, Tp4g06310, Tp4g10000, Tp4g11280, Tp4g12240, Tp4g13390, Tp4g13440, Tp4g13650, Tp4g13660, Tp4g14890, Tp4g15330, Tp4g15900, Tp4g17130, Tp4g17910, Tp4g18490, Tp4g18940, Tp4g19510, Tp4g22830, Tp4g25760, Tp4g26850, Tp4g27490,
Tp4g28920, Tp4g29660, Tp5g00270, Tp5g01210, Tp5g01310, Tp5g02510, Tp5g03730, Tp5g04000, Tp5g05550, Tp5g06080, Tp5g06390, Tp5g07030, Tp5g07760, Tp5g10720, Tp5g11130, Tp5g11360, Tp5g11370, Tp5g12890, Tp5g13450, Tp5g14040, Tp5g14550, Tp5g15180, Tp5g16180, Tp5g16350, Tp5g18250,
Tp5g25790, Tp5g25870, Tp5g28790, Tp5g29940, Tp5g31240, Tp5g31250, Tp5g32260, Tp5g33010, Tp5g33060, Tp5g35530, Tp6g00150, Tp6g00410, Tp6g01660, Tp6g02080, Tp6g02090, Tp6g03130, Tp6g04140, Tp6g04800, Tp6g05130, Tp6g05700, Tp6g07430, Tp6g08980, Tp6g10190, Tp6g11240, Tp6g13310,
Tp6g14530, Tp6g15400, Tp6g16980, Tp6g18920, Tp6g21630, Tp6g24040, Tp6g24770, Tp6g25300, Tp6g25390, Tp6g26020, Tp6g28120, Tp6g28460, Tp6g28710, Tp6g30380, Tp6g30990, Tp6g33240, Tp6g33550, Tp6g36990, Tp6g37230, Tp6g39630, Tp6g39790, Tp6g40770, Tp6g40790, Tp7g01380, Tp7g02570,
Tp7g02660, Tp7g04360, Tp7g05710, Tp7g05720, Tp7g06870, Tp7g08980, Tp7g10330, Tp7g13050, Tp7g13400, Tp7g14380, Tp7g14760, Tp7g14860, Tp7g16620, Tp7g18490, Tp7g19040, Tp7g22310, Tp7g23720, Tp7g23760, Tp7g24860, Tp7g27700, Tp7g28160, Tp7g28760, Tp7g28770, Tp7g29210, Tp7g30270,
Tp7g30790, Tp7g31350, Tp7g31360, Tp7g33130, Tp7g35800, Tp7g37190
